C5-Branched dibasic acid metabolism - Sutcliffiella cohnii
KEGG pathway bcoh00660
Organism: Sutcliffiella cohnii (Prokaryotes > Bacteria > Bacilli > Sutcliffiella)
The steps and any description are KEGG's general ones. This genome's genes are matched to them by orthology.
Only part of this genome's gene assignments is listed here.
Class: Metabolism > Carbohydrate metabolism

Reactions
* Pyruvate => (S)-2-Acetolactate. (S)-2-Acetolactate + CO2 <=> 2 Pyruvate (R00226, EC 2.2.1.6). Catalysed by acetolactate synthase I/III small subunit: BC6307_02260.
